Non-small cell lung cancer - Symphalangus syndactylus (siamang)
KEGG pathway ssyn05223
Organism: Symphalangus syndactylus (siamang) (Eukaryotes > Animals > Mammals > Primates)
The steps and any description are KEGG's general ones. This genome's genes are matched to them by orthology.
Class: Human Diseases > Cancer: specific types

Interactions and regulation (reference wiring, genes placed by orthology)
Key: -> activation, -| inhibition, => induced expression, =| repressed expression, --- binding, -+- dissociation, ..> indirect effect, -/- lost interaction, ... state change.
Retinoate/9-cis-Retinoic acid -/- the complex of RARB + RXRA/RXRB/RXRG
the complex of RASSF1 + RASSF5 -/- STK4
129490314 [CDKN2A] -/- the complex of CDK4/CDK6 + CCND1
the complex of CDK4/CDK6 + CCND1 phosphorylates RB1
KRAS -> RASSF1; PIK3CD group (PIK3CD, PIK3CB, PIK3CA, PIK3R2, PIK3R1, PIK3R3); BRAF/RAF1/ARAF
RASSF1 --- RASSF5
RASSF1 -/- CCND1
PIK3CD group -> Phosphatidylinositol-3,4,5-trisphosphate
Phosphatidylinositol-3,4,5-trisphosphate -> AKT3/AKT2/AKT1; 129462537 [PDPK1]/129462538 [PDPK1]
129462537 [PDPK1]/129462538 [PDPK1] -> AKT3/AKT2/AKT1 (phosphorylation)
AKT3/AKT2/AKT1 -| BAD; CASP9; FOXO3 (phosphorylation)
BRAF/RAF1/ARAF -> MAP2K1/MAP2K2 (phosphorylation)
MAP2K1/MAP2K2 -> MAPK1/MAPK3 (phosphorylation)
MAPK1/MAPK3 => CCND1
E2F1/E2F2/E2F3 -+- RB1
EGF -> EGFR; ERBB2
ERBB2 -> GRB2; PIK3CD/PIK3CB/PIK3CA
ERBB2 -> PLCG1/PLCG2 (phosphorylation)
GRB2 -> SOS1/SOS2
SOS1/SOS2 -> HRAS/KRAS/NRAS
HRAS/KRAS/NRAS -> BRAF/RAF1/ARAF
PLCG1/PLCG2 -> Calcium cation; Diacylglycerol
Diacylglycerol -> PRKCA/PRKCB/PRKCG
PRKCA/PRKCB/PRKCG -> BRAF/RAF1/ARAF
Calcium cation -> PRKCA/PRKCB/PRKCG
PIK3CD/PIK3CB/PIK3CA -> Phosphatidylinositol-3,4,5-trisphosphate
EGFR -> GRB2; PIK3CD/PIK3CB/PIK3CA
EGFR -> PLCG1/PLCG2 (phosphorylation)
TGFA -> EGFR; ERBB2
HGF -> MET
MET -> GRB2; PIK3CD/PIK3CB/PIK3CA
TP53 -/- CDKN1A; GADD45B/GADD45G/GADD45A; BAX; BAK1; DDB2; POLK
ALK -> PIK3CD/PIK3CB/PIK3CA; JAK3
ALK -> HRAS/KRAS/NRAS (indirect effect)
JAK3 -> STAT3/STAT5A/STAT5B (phosphorylation)
KIF5A group (KIF5A, KIF5C, KIF5B, RET) is linked to HRAS/KRAS/NRAS (relation type not given)

Genes
PIK3CD (129472333): (RefSeq) phosphatidylinositol 4,5-bisphosphate 3-kinase catalytic subunit delta isoform isoform X3 [K00922; EC 2.7.1.153]
PIK3CB (129491246): (RefSeq) phosphatidylinositol 4,5-bisphosphate 3-kinase catalytic subunit beta isoform isoform X1 [K00922; EC 2.7.1.153]
PIK3CA (134733102): (RefSeq) phosphatidylinositol 4,5-bisphosphate 3-kinase catalytic subunit alpha isoform isoform X1 [K00922; EC 2.7.1.153]
PLCG1 (129474522): (RefSeq) 1-phosphatidylinositol 4,5-bisphosphate phosphodiesterase gamma-1 isoform X3 [K01116; EC 3.1.4.11]
FHIT (129471356): bis(5'-adenosyl)-triphosphatase [K01522; EC 3.6.1.29]
CDK4 (129465288): cyclin-dependent kinase 4 [K02089; EC 2.7.11.22]
CDK6 (129479499): cyclin-dependent kinase 6 [K02091; EC 2.7.11.22]
BAD (129460822): Bcl-2-antagonist of cell death [K02158]
BAX (129459988): apoptosis regulator BAX [K02159]
PIK3R2 (129460949): (RefSeq) phosphatidylinositol 3-kinase regulatory subunit beta [K02649]
PIK3R1 (129467232): (RefSeq) phosphatidylinositol 3-kinase regulatory subunit alpha isoform X1 [K02649]
PIK3R3 (129469116): (RefSeq) phosphatidylinositol 3-kinase regulatory subunit gamma isoform X1 [K02649]
PRKCA (129462898): (RefSeq) protein kinase C alpha type isoform X1 [K02677; EC 2.7.11.13]
HRAS (129471483): (RefSeq) GTPase HRas isoform X2 [K02833]
SOS1 (129463149): son of sevenless [K03099]
SOS2 (129487914): son of sevenless [K03099]
POLK (129468074): DNA polymerase kappa [K03511; EC 2.7.7.7]
EGF (129480246): epidermal growth factor [K04357]
EGFR (129489915): epidermal growth factor receptor [K04361; EC 2.7.10.1]
GRB2 (129461542): (RefSeq) growth factor receptor-bound protein 2 isoform X1 [K04364]
BRAF (129485081): B-Raf proto-oncogene serine/threonine-protein kinase [K04365; EC 2.7.11.1]
RAF1 (129471104): RAF proto-oncogene serine/threonine-protein kinase [K04366; EC 2.7.11.1]
MAP2K1 (129482364): mitogen-activated protein kinase kinase 1 [K04368; EC 2.7.12.2]
MAP2K2 (129466637): mitogen-activated protein kinase kinase 2 [K04369; EC 2.7.12.2]
MAPK1 (129467682): mitogen-activated protein kinase 1/3 [K04371; EC 2.7.11.24]
MAPK3 (129492526): mitogen-activated protein kinase 1/3 [K04371; EC 2.7.11.24]
CASP9 (129472509): caspase 9 [K04399; EC 3.4.22.62]
GADD45B (129466547): growth arrest and DNA-damage-inducible protein [K04402]
GADD45G (129479235): growth arrest and DNA-damage-inducible protein [K04402]
GADD45A (134733638): growth arrest and DNA-damage-inducible protein [K04402]
STK4 (129474744): serine/threonine kinase 4 [K04411]
TP53 (129469721): tumor protein p53 [K04451]
AKT3 (129458783): RAC serine/threonine-protein kinase [K04456; EC 2.7.11.1]
AKT2 (129466472): RAC serine/threonine-protein kinase [K04456; EC 2.7.11.1]
AKT1 (129487386): RAC serine/threonine-protein kinase [K04456; EC 2.7.11.1]
CCND1 (129478909): G1/S-specific cyclin-D1 [K04503]
STAT3 (129469416): signal transducer and activator of transcription 3 [K04692]
ERBB2 (129469704): receptor tyrosine-protein kinase erbB-2 [K05083; EC 2.7.10.1]
MET (129484916): proto-oncogene tyrosine-protein kinase Met [K05099; EC 2.7.10.1]
ALK (129468633): anaplastic lymphoma kinase [K05119; EC 2.7.10.1]
RET (129480838): proto-oncogene tyrosine-protein kinase Ret [K05126; EC 2.7.10.1]
HGF (129484810): hepatocyte growth factor [K05460]
PLCG2 (129493473): (RefSeq) 1-phosphatidylinositol 4,5-bisphosphate phosphodiesterase gamma-2 isoform X1 [K05859; EC 3.1.4.11]
129462537: 3-phosphoinositide-dependent protein kinase 1 isoform X2 [K06276; EC 2.7.11.1]
129462538: LOW QUALITY PROTEIN: putative 3-phosphoinositide-dependent protein kinase 2 [K06276; EC 2.7.11.1]
RB1 (129464058): retinoblastoma-associated protein [K06618]
E2F3 (129473332): transcription factor E2F3 [K06620]
129490314: cyclin-dependent kinase inhibitor 2A [K06621]
CDKN1A (129473287): cyclin-dependent kinase inhibitor 1A [K06625]
KRAS (129483245): (RefSeq) GTPase KRas [K07827]
NRAS (134734188): (RefSeq) GTPase NRas [K07828]
RASSF5 (129458087): Ras association domain-containing protein 5 [K08015]
RXRA (129478705): retinoid X receptor alpha [K08524]
RXRB (129473007): retinoid X receptor beta [K08525]
RXRG (134733976): retinoid X receptor gamma [K08526]
RARB (129486140): retinoic acid receptor beta [K08528]
TGFA (129462517): transforming growth factor, alpha [K08774]
ARAF (129476389): A-Raf proto-oncogene serine/threonine-protein kinase [K08845; EC 2.7.11.1]
E2F2 (129472292): transcription factor E2F2 [K09389]
FOXO3 (129471722): forkhead box protein O3 [K09408]
RASSF1 (129481181): Ras association domain-containing protein 1 [K09850]
DDB2 (129484153): DNA damage-binding protein 2 [K10140]
KIF5A (129465816): (RefSeq) kinesin heavy chain isoform X2 [K10396; EC 5.6.1.3]
KIF5C (129472718): (RefSeq) kinesin heavy chain [K10396; EC 5.6.1.3]
KIF5B (129480787): (RefSeq) kinesin-1 heavy chain [K10396; EC 5.6.1.3]
JAK3 (129460841): Janus kinase 3 [K11218; EC 2.7.10.2]
STAT5A (129469972): signal transducer and activator of transcription 5A [K11223]
STAT5B (129469974): signal transducer and activator of transcription 5B [K11224]
BAK1 (129473785): Bcl-2 homologous antagonist/killer [K14021]
E2F1 (129474784): transcription factor E2F1 [K17454]
PRKCB (129457513): classical protein kinase C beta type [K19662; EC 2.7.11.13]
PRKCG (129460671): classical protein kinase C gamma type [K19663; EC 2.7.11.13]
